Subunit: APOD
Organism: Homo sapiens

Predicted complexes listed under this subunit:
1. APOD, ARHGAP36 [hu.MAP3]
2. APOD, PIP, USP53 [hu.MAP3]
3. APOD, PIP, ARHGAP36, USP53 [hu.MAP3]